DNA replication in Penicillium flavigenum

Class: Genetic information processing. Proteins placed by automatic annotation (unreviewed entries).

Member: ribonucleoside-diphosphate reductase (EC 1.17.4.1). Genes: PENFLA_c005G08141 (A0A1V6TP65)
  a 2'-deoxyribonucleoside 5'-diphosphate + [thioredoxin]-disulfide + H2O = a ribonucleoside 5'-diphosphate + [thioredoxin]-dithiol [RHEA:23252]
